Hydrogen sulfide biosynthesis in Paenibacillus dendrobii

Class: Sulfur metabolism. Proteins placed by automatic annotation (unreviewed entries).

Sub-pathway: sulfite from sulfate
Step 1 of 3: sulfate adenylyltransferase (EC 2.7.7.4). Genes: sat (GRF59_27915, A0A7X3INY2)
  sulfate + ATP + H(+) = adenosine 5'-phosphosulfate + diphosphate [RHEA:18133]

Sub-pathway: hydrogen sulfide from sulfite (NADPH route)
Step 1 of 1: assimilatory sulfite reductase (NADPH) (EC 1.8.1.2). Genes: cysI (GRF59_05080, A0A7X3LGA5)
  hydrogen sulfide + 3 NADP(+) + 3 H2O = sulfite + 3 NADPH + 4 H(+) [RHEA:13801]
